D-alanine biosynthesis in Paenimyroides marinum

Class: Amino-acid biosynthesis. Proteins placed by automatic annotation (unreviewed entries).

Sub-pathway: D-alanine from L-alanine
Step 1 of 1: alanine racemase (EC 5.1.1.1). Genes: SAMN02927937_00476 (A0A1H6JGG0)
  L-alanine = D-alanine [RHEA:20249]
